One subsystem of EMBL GEMs Alteromonas stellipolaris LMG 21861, a genome-scale metabolic model of Alteromonas stellipolaris LMG 21861: 3 reactions and 5 genes.
The model file names no subsystems; reactions are grouped by the subsystem or pathway that their identifiers have in BiGG, VMH, KEGG or MetaCyc, so a group may be only a fragment of its pathway.

- Choline + NAD+ -> Betaine aldehyde + H+ + NADH in the cytosol. Choline dehydrogenase (EC 1.1.1.1), encoded by betA or WP_057794466.1.
- D-Alanine + H2O + O2 -> Hydrogen peroxide + Ammonium + Pyruvate in the cytosol. D amino acid oxidase (EC 1.4.3.3), encoded by AVL56_RS12340.
- L-Alanine + Reduced glutathione -> Cys-Gly + 5 L Glutamyl L alanine in the cytosol. G glutamyltransferase (EC 2.3.2.2), encoded by WP_057794233.1 or (ggt and ggt).

Genes: betA, WP_057794466.1, AVL56_RS12340, WP_057794233.1, ggt

Subsystem: Other Amino Acid Metabolism